Organism: Nocardiopsis composta. Proteins placed by automatic annotation (unreviewed entries).

Sub-pathway: L-cysteine from L-homocysteine and L-serine
Step 1 of 2: cystathionine beta-synthase (EC 4.2.1.22). Genes: HDA36_004593 (A0A7W8QQA6)
  L-homocysteine + L-serine = L,L-cystathionine + H2O [RHEA:10112]

Pathway: L-cysteine biosynthesis (amino-acid biosynthesis) in Nocardiopsis composta.
